Organism: Longimycelium tulufanense. Proteins placed by automatic annotation (unreviewed entries).

Sub-pathway: IMP from hypoxanthine
Step 1 of 1: hypoxanthine phosphoribosyltransferase (EC 2.4.2.8). Genes: hpt (GCM10012275_14860, A0A8J3CAL4)
  IMP + diphosphate = hypoxanthine + 5-phospho-alpha-D-ribose 1-diphosphate [RHEA:17973]
  GMP + diphosphate = guanine + 5-phospho-alpha-D-ribose 1-diphosphate [RHEA:25424]

Pathway: IMP biosynthesis via salvage pathway (purine metabolism) in Longimycelium tulufanense.
